Galactose metabolism in Nakamurella flava

Class: Carbohydrate metabolism. Proteins placed by automatic annotation (unreviewed entries).

Member: UDP-glucose--hexose-1-phosphate uridylyltransferase (EC 2.7.7.12). Genes: galT (FDO65_16985, A0A4U6QCZ2)
  alpha-D-galactose 1-phosphate + UDP-alpha-D-glucose = alpha-D-glucose 1-phosphate + UDP-alpha-D-galactose [RHEA:13989]
Member: UDP-glucose 4-epimerase (EC 5.1.3.2). Genes: galE (FDO65_16980, A0A4U6QCH9), galE (FDO65_10640, A0A4V6CSK1)
  UDP-alpha-D-glucose = UDP-alpha-D-galactose [RHEA:22168]
